Myo-inositol degradation into D-glucuronate in Amphiprion ocellaris

Class: Polyol metabolism. Proteins placed by automatic annotation (unreviewed entries).

Sub-pathway: D-glucuronate from myo-inositol
Step 1 of 1: inositol oxygenase (EC 1.13.99.1). Genes: MIOX (A0A3Q1AW43)
  myo-inositol + O2 = D-glucuronate + H2O + H(+) [RHEA:23696]
